Phytoene biosynthesis in Mycobacterium shottsii

Class: Carotenoid biosynthesis. Proteins placed by automatic annotation (unreviewed entries).

Other members. Genes: MSHO_58280 (A0A7I7LM68)
